Tyrosine metabolism in Burkholderia ubonensis MSMB22
Subsystem of EMBL GEMs Burkholderia ubonensis MSMB22, a genome-scale metabolic model of Burkholderia ubonensis MSMB22. It holds 6 reactions and 8 genes.
The model file names no subsystems; reactions are grouped by the subsystem or pathway that their identifiers have in BiGG, VMH, KEGG or MetaCyc, so a group may be only a fragment of its pathway.

1. 4 Hydroxyphenylpyruvateoxygen oxidoreductase (34HPPOR), EC 1.13.11.27
   3-(4-Hydroxyphenyl)pyruvate + O2 => CO2 + Homogentisate  (cytosol)
   Genes: WP_045566820.1

2. Homogentisateoxygen 1 2 oxidoreductase  decyclizing (HGNTOR), EC 1.13.11.5
   O2 + Homogentisate => H+ + 4 Maleylacetoacetate  (cytosol)
   Genes: WP_042583258.1

3. Maleylacetoacetate isomerase (MACACI), EC 5.2.1.2
   4 Maleylacetoacetate => 4 Fumarylacetoacetate  (cytosol)
   Genes: WP_042586353.1

4. Fumarylacetoacetase (FUMAC), EC 3.7.1.2
   H2O + 4 Fumarylacetoacetate => Acetoacetate + Fumarate + H+  (cytosol)
   Genes: WP_045566590.1

5. 2-hydroxyhepta-2,4-diene-1,7-dioate isomerase (HHDDI)
   2-Hydroxyhepta-2-4-dienedioate <=> 2-Oxohept-3-ene-1,7-dioate  (cytosol)
   Genes: WP_045563822.1 or WP_045564844.1 or WP_045564845.1

6. 2-oxo-hept-3-ene-1,7-dioate hydratase (OHEDH), EC 4.2.1.-
   H2O + 2-Oxohept-3-ene-1,7-dioate => 2,4-Dihydroxyhept-2-enedioate  (cytosol)
   Genes: WP_045564849.1

Genes: WP_045566820.1, WP_045566590.1, WP_042583258.1, WP_045563822.1, WP_045564844.1, WP_045564845.1, WP_042586353.1, WP_045564849.1